Clvs1
Organism: Mus musculus (translated from human by orthology)
Identifier: Q9D4C9
Protein name: Clavesin-1

Regulation collected from pathway and interaction resources:
- Ar (Androgen receptor) regulates transcription of Clvs1 [HTRIdb; PMID 20610535]